A KEGG organism pathway
Organism: Gimesia aquarii (Prokaryotes > Bacteria > Planctomycetota > Gimesia)
Genes are placed on KEGG's reference pathway by orthology. The organism may not use every step.
Only part of this genome's gene assignments is listed here.

[Genes]
xpsE_3 (V144x_08960): general secretion pathway protein E [K02454; EC 7.4.2.8]
epsE_4 (V144x_57360): general secretion pathway protein E [K02454; EC 7.4.2.8]
epsF_2 (V144x_01610): general secretion pathway protein F [K02455]
epsF_3 (V144x_01620): general secretion pathway protein F [K02455]
epsF_5 (V144x_08970): general secretion pathway protein F [K02455]
epsF_8 (V144x_57370): general secretion pathway protein F [K02455]
gspF_1 (V144x_57380): general secretion pathway protein F [K02455]
epsG (V144x_08980): general secretion pathway protein G [K02456]
secY (V144x_05000): preprotein translocase subunit SecY [K03076]
ffh (V144x_28200): signal recognition particle subunit SRP54 [K03106; EC 3.6.5.4]
ftsY (V144x_25680): fused signal recognition particle receptor [K03110]
tatC2 (V144x_53300): sec-independent protein translocase protein TatC [K03118]

This pathway is Bacterial secretion system - Gimesia aquarii.
KEGG pathway gaw03070
Class: Environmental Information Processing > Membrane transport
